L-methionine biosynthesis via de novo pathway in Tateyamaria omphalii

Class: Amino-acid biosynthesis. Proteins placed by automatic annotation (unreviewed entries).

Sub-pathway: L-homocysteine from O-succinyl-L-homoserine
Step 1 of 1. Genes: metZ (BWR18_04885, A0A1P8MSM4)
  O-succinyl-L-homoserine + hydrogen sulfide = L-homocysteine + succinate [RHEA:27826]

Sub-pathway: L-homoserine from L-aspartate
Step 1 of 3: aspartate kinase (EC 2.7.2.4). Genes: BWR18_10395 (A0A1P8MVE8)
  L-aspartate + ATP = 4-phospho-L-aspartate + ADP [RHEA:23776]
Step 2 of 3: aspartate-semialdehyde dehydrogenase (EC 1.2.1.11). Genes: asd (BWR18_15895, A0A1P8MYB5)
  L-aspartate 4-semialdehyde + phosphate + NADP(+) = 4-phospho-L-aspartate + NADPH + H(+) [RHEA:24284]

Sub-pathway: O-acetyl-L-homoserine from L-homoserine
Step 1 of 1: homoserine O-acetyltransferase (EC 2.3.1.31). Genes: metAA (BWR18_07895, A0A1P8MUD4)
  L-homoserine + acetyl-CoA = O-acetyl-L-homoserine + CoA [RHEA:13701]

Not placed at a step:
Other members. Genes: BWR18_09630 (A0A1P8MV51)
